Organism: Duganella fentianensis. Proteins placed by automatic annotation (unreviewed entries).

Sub-pathway: (S)-malate from isocitrate
Step 2 of 2: malate synthase (EC 2.3.3.9). Genes: GTP23_12900 (A0A845I3T4)
  glyoxylate + acetyl-CoA + H2O = (S)-malate + CoA + H(+) [RHEA:18181]

Pathway: glyoxylate cycle (carbohydrate metabolism) in Duganella fentianensis.
